# Selenocompound metabolism - Arsenophonus endosymbiont of Aphis craccivora
KEGG pathway aed00450
Organism: Arsenophonus endosymbiont of Aphis craccivora (Prokaryotes > Bacteria > Enterobacteria > Arsenophonus)
Projected from a reference pathway through KEGG orthologs, so not all of it need apply to this organism.
Class: Metabolism > Metabolism of other amino acids

## Reactions
  L-Selenocysteine => L-Alanine + Hydrogen selenide. L-Selenocysteine + Reduced acceptor <=> Hydrogen selenide + L-Alanine + Acceptor (R03599, EC 4.4.1.16). Catalysed by cysteine desulfurase / selenocysteine lyase: sufS (E3U36_09630).
  Se-Methyl-L-selenocysteine => Methaneselenol. Se-Methyl-L-selenocysteine + H2O <=> Pyruvate + Ammonia + Methaneselenol (R09366, EC 4.4.1.1). Catalysed by cystathionine gamma-lyase: E3U36_05615.
  L-Selenomethionine => Methaneselenol. L-Selenomethionine + H2O <=> Methaneselenol + Ammonia + 2-Oxobutanoate (R04770, EC 4.4.1.1). Catalysed by cystathionine gamma-lyase: E3U36_05615.
  L-Selenomethionine => Selenomethionyl-tRNA(Met). ATP + L-Selenomethionine + tRNA(Met) <=> AMP + Diphosphate + Selenomethionyl-tRNA(Met) (R04773, EC 6.1.1.10). Catalysed by methionyl-tRNA synthetase: metG (E3U36_10370).
  Selenite => Hydrogen selenide. Hydrogen selenide + 3 NADP+ + 3 H2O <=> Selenite + 3 NADPH + 5 H+ (R03596, EC 1.8.1.9). Catalysed by thioredoxin reductase (NADPH): trxB (E3U36_07330).
  Methylselenic acid => Methaneselenol. 2 NADPH + 2 H+ + Methylselenic acid <=> 2 NADP+ + 2 H2O + Methaneselenol (R09372, EC 1.8.1.9). Catalysed by thioredoxin reductase (NADPH): trxB.

## Compounds on the reference map, across all species
Protein; L-Alanine; Hydrogen selenide; Dimethyl selenide; Selenophosphoric acid; L-Selenomethionine; Selenomethionyl-tRNA(Met); Selenite; Adenylyl selenate; L-Selenocysteine; Se-Methyl-L-selenocysteine; Se-Methylselenomethionine; gamma-Glutamyl-Se-methylselenocysteine; Selenate; Selenohomocysteine; L-Selenocystathionine; Methaneselenol; L-Seryl-tRNA(Sec); L-Selenocysteinyl-tRNA(Sec); O-Phosphoseryl-tRNA(Sec); Selenodiglutathione; Glutathioselenol; Trimethylselenonium; 1-Methylseleno-N-acetyl-D-galactosamine; Methylselenic acid; Methylselenopyruvate; Methylselenocysteine Se-oxide
